Reactions with no subsystem in unclassified Clostridiales 5 (metagenomic species pangenome msp_1098) (part 1 of 2)
Subsystem of Gut microbiome atlas model msp_1098, a genome-scale metabolic model of unclassified Clostridiales 5 (metagenomic species pangenome msp_1098). It holds 416 reactions.

1. Triphosphate phosphohydrolase, EC 3.6.1.25, 3.6.1.1
   Phosphate + PPi → H2O + Triphosphate  (cytosol)

2. adenylate kinase (Inorganic triphosphate), EC 2.7.4.3
   AMP + H+ + Triphosphate ⇌ ADP + PPi  (cytosol)

3. Adenosine 3',5'-bisphosphate 3'(2')-phosphohydrolase, EC 3.1.3.7
   H2O + Adenosine 3-5-bisphosphate → Phosphate + AMP + H+  (cytosol)

4. S-Adenosyl-L-homocysteine aminohydrolase, EC 3.5.4.28
   NH3 + S-Inosyl-L-homocysteine → H2O + S-Adenosyl-homocysteine + H+  (cytosol)

5. uroporphyrinogen methyltransferase, EC 2.1.1.107
   2 S-Adenosyl-L-methionine + UroporphyrinogenIII ⇌ 2 S-Adenosyl-homocysteine + 4 H+ + Sirohydrochlorin  (cytosol)

6. sirohydrochlorin ferrochelatase
   Fe2+ + Sirohydrochlorin ⇌ 2 H+ + Siroheme  (cytosol)

7. Biomass_Bacteria
   54.613 H2O + 59.98 ATP + 0.001787 NAD + 4.5e-05 NADH + 0.000335 NADPH + 0.000112 NADP + 0.000168 CoA + 0.01128 NH3 + 0.000223 FAD + 0.000223 Pyridoxal phosphate + 0.000223 S-Adenosyl-L-methionine + 0.000279 Acetyl-CoA + 0.2557 L-Glutamate + 0.000223 Heme + 0.003008 Mn2+ + 0.5953 Glycine + 0.003008 Zn2+ + 0.4991 L-Alanine + 0.2091 GTP + 0.3334 L-Lysine + 0.2342 L-Aspartate + 0.000223 GSH + 0.00376 Sulfate + 0.2874 L-Arginine + 0.1298 CTP + 0.2557 L-Glutamine + 0.2097 L-Serine + 0.000223 TPP + 0.003008 Cu2+ + 0.1493 L-Methionine + 0.1401 UTP + 0.004512 Ca2+ + 0.05523 L-Tryptophan + 0.18 L-Phenylalanine + 0.134 L-Tyrosine + 3.1e-05 Malonyl-CoA + 9.8e-05 Succinyl-CoA + 0.08899 L-Cysteine + 0.000223 Tetrahydrofolate + 0.004512 Cl- + 0.4378 L-Leucine + 0.02481 dATP + 0.03327 Putrescine + 0.0921 L-Histidine + 0.000223 5-10-Methylenetetrahydrofolate + 0.2148 L-Proline + 0.2342 L-Asparagine + 0.003008 Co2+ + 0.4119 L-Valine + 0.2465 L-Threonine + 0.000223 10-Formyltetrahydrofolate + 0.000223 Chorismate + 0.000223 Riboflavin + 0.02561 dGTP + 0.007519 Mg + 0.006744 Spermidine + 0.2823 L-Isoleucine + 0.000223 5-Methyltetrahydrofolate + 0.02561 dCTP + 0.02481 TTP + 0.000223 Siroheme + 5.5e-05 Bactoprenyl diphosphate + 0.006767 Fe2+ + 0.006767 fe3 + 0.001345 two linked disacharide tripeptide murein units (uncrosslinked, middle of chain) + 0.000605 two disacharide linked murein units, tripeptide crosslinked tetrapeptide (A2pm->D-ala) (middle of chain) + 0.005381 two linked disacharide tetrapeptide murein units (uncrosslinked, middle of chain) + 0.005448 two disacharide linked murein units, tetrapeptide corsslinked tetrapeptide (A2pm->D-ala) (middle of chain) + 0.000673 three disacharide linked murein units (tetrapeptide crosslinked tetrapeptide (A2pm->D-ala) & tetrapeptide corsslinked tetrapeptide (A2pm->D-ala)) (middle of chain) → 59.81 ADP + 58.8062 Phosphate + 0.7498 PPi + 59.81 H+ + Biomass  (cytosol)

8. Acetyl-CoA:glycine C-acetyltransferase, EC 2.3.1.29
   CoA + 2-Amino-acetoacetate → Acetyl-CoA + Glycine  (cytosol)

9. Acetyl-CoA:maltose O-acetyltransferase, EC 2.3.1.79
   Acetyl-CoA + Maltose → CoA + Acetyl-maltose  (cytosol)

10. Acetyl-CoA:chloramphenicol O3-acetyltransferase, EC 2.3.1.28
   Acetyl-CoA + Chloramphenicol → CoA + Chloramphenicol 3-acetate  (cytosol)

11. Acyl-CoA:beta-D-galactoside 6-acetyltransferase, EC 2.3.1.18
   Acetyl-CoA + beta-D-Galactoside → CoA + 6-Acetyl-beta-D-galactoside  (cytosol)

12. Acetyl-CoA:carbon-dioxide ligase (ADP-forming), EC 6.4.1.2
   Acetyl-CoA + Carboxybiotin-carboxyl-carrier protein → Malonyl-CoA + Holo-[carboxylase]  (cytosol)

13. D-glucose O-acetyltransferase, EC 2.3.1.79
   Acetyl-CoA + D-Glucose → CoA + 6-Acetyl-D-glucose  (cytosol)

14. Spermidine acetyltransferase (N8), EC 2.3.1.57
   Acetyl-CoA + Spermidine → CoA + H+ + N8-Acetylspermidine  (cytosol)

15. Spermidine acetyltransferase (spermine), EC 2.3.1.57
   2 Acetyl-CoA + Spermine → 2 CoA + 2 H+ + N1,N12-Diacetylspermine  (cytosol)

16. acetyl-CoA:phosphinothricin N-acetyltransferase, EC 2.3.1.183
   Acetyl-CoA + Phosphinothricin ⇌ CoA + N-Acetylphinothricin  (cytosol)

17. D-Mannose-6-phosphate ketol-isomerase, EC 5.3.1.8
   D-mannose-6-phosphate ⇌ D-fructose-6-phosphate  (cytosol)

18. CTP:D-fructose-6-phosphate 1-phosphotransferase, EC 2.7.1.11
   CTP + D-fructose-6-phosphate → CDP + D-fructose-1,6-bisphosphate  (cytosol)

19. CTP:pyruvate O2-phosphotransferase, EC 2.7.1.40
   Phosphoenolpyruvate + CDP → Pyruvate + CTP  (cytosol)

20. 2-Acetolactate pyruvate-lyase (carboxylating), EC 2.2.1.6
   TPP + ALCTT ⇌ Pyruvate + 2-Hydroxyethyl-ThPP  (cytosol)

21. rxn05938, EC 1.2.7.1
   CoA + Pyruvate + Oxidizedferredoxin → CO2 + Acetyl-CoA + H+ + Reducedferredoxin  (cytosol)

22. Ferredoxin:NADP+ oxidoreductase, EC 1.18.1.2
   NADP + H+ + Reducedferredoxin ⇌ NADPH + Oxidizedferredoxin  (cytosol)

23. Reduced ferredoxin:H+ oxidoreductase, EC 1.12.7.2
   2 Oxidizedferredoxin + H2 → 2 H+ + 2 Reducedferredoxin  (cytosol)

24. 2-oxoglutarate synthase (rev), EC 1.2.7.3
   CO2 + H+ + Succinyl-CoA + Reducedferredoxin ⇌ CoA + 2-Oxoglutarate + Oxidizedferredoxin  (cytosol)

25. 4-Hydroxy-L-glutamate:2-oxoglutarate aminotransferase, EC 2.6.1.23, 2.6.1.1
   2-Oxoglutarate + 4-Hydroxy-L-glutamate ⇌ L-Glutamate + 4-Hydroxy-2-oxoglutarate  (cytosol)

26. 10-Formyltetrahydrofolate:L-glutamate ligase (ADP-forming), EC 6.3.2.12, 6.3.2.17
   ATP + L-Glutamate + 10-Formyltetrahydrofolate → ADP + Phosphate + H+ + 10-Formyl-THF-L-glutamate  (cytosol)

27. 10-Formyltetrahydrofolyl L-glutamate:L-glutamate gamma-ligase, EC 6.3.2.17
   ATP + L-Glutamate + 10-Formyl-THF-L-glutamate → ADP + Phosphate + H+ + 10-Formyl-THF-polyglutamate  (cytosol)

28. Oxalosuccinate:NADP+ oxidoreductase (decarboxylating), EC 1.1.1.42
   NADPH + CO2 + 2-Oxoglutarate → NADP + 2 H+ + Oxalosuccinate  (cytosol)

29. rxn11732, EC 1.1.1.95
   NADH + 2-Oxoglutarate + H+ → NAD + 2-Hydroxyglutarate  (cytosol)

30. 2-oxobutanoate:ferredoxin 2-oxidoreductase (CoA-propionylating), EC 1.2.7.1, 1.2.7.2
   CoA + 2-Oxobutyrate + Oxidizedferredoxin ⇌ CO2 + H+ + Propionyl-CoA + Reducedferredoxin  (cytosol)

31. Phosphoenolpyruvate:protein-L-histidine N-pros-phosphotransferase, EC 2.7.3.9
   Pyruvate + H+ + Protein N-pros-phosphohistidine → Phosphoenolpyruvate + Protein histidine  (cytosol)

32. UTP:pyruvate O2-phosphotransferase, EC 2.7.1.40
   UDP + Phosphoenolpyruvate → Pyruvate + UTP  (cytosol)

33. PDH2, EC 1.2.7.1
   CoA + Pyruvate + FMN + H+ → CO2 + Acetyl-CoA + FMNH2  (cytosol)

34. TMDSf, EC 2.1.1.45
   5-10-Methylenetetrahydrofolate + dUMP + FMNH2 ⇌ FMN + Tetrahydrofolate + dTMP  (cytosol)

35. 5,6,7,8-Tetrahydrofolate:NAD+ oxidoreductase, EC 1.5.1.3
   NAD + Tetrahydrofolate → NADH + 3 H+ + Folate  (cytosol)

36. 5,6,7,8-Tetrahydrofolate:NADP+ oxidoreductase, EC 1.5.1.3
   NADP + Tetrahydrofolate → NADPH + 3 H+ + Folate  (cytosol)

37. 4-oxalcitromalate aldolase, EC 4.1.3.17
   4-oxalcitromalate ⇌ Pyruvate + Oxaloacetate  (cytosol)

38. Hypothetical enzyme
   H2O + Pyruvate + Glyceraldehyde3-phosphate → Phosphate + CO2 + 1-Deoxy-D-xylulose  (cytosol)

39. thiazole synthesis from xylulose
   L-Tyrosine + L-Cysteine + 1-Deoxy-D-xylulose → H2O + CO2 + NH3 + Pyruvate + 2 H+ + 4-Methyl-5--2-hydroxyethyl-thiazole + 4-Hydroxy-benzylalcohol  (cytosol)

40. rxn90004, EC 2.7.1.40
   Pyruvate + dCTP ⇌ Phosphoenolpyruvate + dCDP  (cytosol)

41. ITP:pyruvate O2-phosphotransferase, EC 2.7.1.40
   Phosphoenolpyruvate + IDP → Pyruvate + ITP  (cytosol)

42. rxn90005, EC 2.7.1.40
   Pyruvate + TTP ⇌ Phosphoenolpyruvate + dTDP  (cytosol)

43. ITP:D-fructose-6-phosphate 1-phosphotransferase, EC 2.7.1.11
   ITP + D-fructose-6-phosphate → IDP + D-fructose-1,6-bisphosphate  (cytosol)

44. adentylate kinase (ITP), EC 2.7.4.3
   AMP + ITP ⇌ ADP + IDP  (cytosol)

45. ITP:Sedoheptulose 7-phosphate 1-phosphotransferase, EC 2.7.1.11
   ITP + Sedoheptulose7-phosphate → IDP + Sedoheptulose 1,7-bisphosphate  (cytosol)

46. 4-hydroxy-benzyl-alcohol dehydrogenase
   NAD + 4-Hydroxy-benzylalcohol ⇌ NADH + H+ + p-Hydroxybenzaldehyde  (cytosol)

47. UTP:D-fructose-6-phosphate 1-phosphotransferase, EC 2.7.1.11
   UTP + D-fructose-6-phosphate → UDP + D-fructose-1,6-bisphosphate  (cytosol)

48. UTP:Sedoheptulose 7-phosphate 1-phosphotransferase, EC 2.7.1.11
   UTP + Sedoheptulose7-phosphate → UDP + Sedoheptulose 1,7-bisphosphate  (cytosol)

49. UDP-N-acetylglucosamine diphosphorylase, EC 2.7.7.23
   UTP + N-Acetyl-D-glucosamine1-phosphate ⇌ PPi + UDP-N-acetyl-D-galactosamine  (cytosol)

50. UDP-N-acetyl-D-galactosamine pyrophosphohydrolase (periplasm), EC 3.6.1.45
   H2O + UDP-N-acetyl-D-galactosamine → UMP + N-Acetyl-D-galactosamine 1-phosphate  (cytosol)

51. UDPMurAc(oyl-L-Ala-D-gamma-Glu-L-Lys-D-Ala-D-Ala):undecaprenyl-, EC 2.7.8.13
   Undecaprenylphosphate + UDP-N-acetylmuramoyl-L-alanyl-D-glutamyl-L-lysyl-D-alanyl-D-alanine ⇌ UMP + N-acetylmuramoyl-L-alanyl-D-glutamyl-L-lysyl-D-alanyl-D-alanine-diphosphoundecaprenol  (cytosol)

52. UDP-N-acetylglucosamine-N-acetylmuramyl-(pentapeptide)pyrophosphoryl-undecaprenol N-acetylglucosamine transferase, EC 2.4.1.227
   UDP-N-acetylglucosamine + N-acetylmuramoyl-L-alanyl-D-glutamyl-L-lysyl-D-alanyl-D-alanine-diphosphoundecaprenol ⇌ UDP + Undecaprenyl-diphospho-N-acetylmuramoyl-(N-acetylglucosamine)-L-alanyl-D-glutamyl-L-lysyl-D-alanyl-D-alanine  (cytosol)

53. Undecaprenyl-diphospho-N-acetylmuramoyl-(N-acetylglucosamine)-, EC 6.3.1.2
   ATP + NH3 + Undecaprenyl-diphospho-N-acetylmuramoyl-(N-acetylglucosamine)-L-alanyl-D-glutamyl-L-lysyl-D-alanyl-D-alanine → ADP + Phosphate + H+ + Undecaprenyl-diphospho-N-acetylmuramoyl-(N-acetylglucosamine)-L-alanyl-D-glutaminyl-L-lysyl-D-alanyl-D-alanine  (cytosol)

54. L-Alanyl-tRNA:UDP-N-acetylmuramoyl-L-alanyl-D-glutamyl-L-lysyl-D-, EC 2.3.2.10
   Undecaprenyl-diphospho-N-acetylmuramoyl-(N-acetylglucosamine)-L-alanyl-D-glutaminyl-L-lysyl-D-alanyl-D-alanine + 5 Glycyl-tRNA(Gly) → 5 H+ + Undecaprenyl-diphospho-N-acetylmuramoyl-(N-acetylglucosamine)-L- alanyl-D-glutaminyl-L-lysyl-(glycyl)5-D-alanyl-D-alanine + 5 tRNA(Gly)  (cytosol)

55. L-Alanyl-tRNA:UDP-N-acetylmuramoyl-L-alanyl-D-glutamyl-L-lysyl-D-, EC 2.3.2.10
   4 H+ + Undecaprenyl-diphospho-N-acetylmuramoyl-(N-acetylglucosamine)-L- alanyl-D-isoglutaminyl-L-lysyl-(glycyl)5-D-alanyl-D-alanine + 5 tRNA(Gly) → Undecaprenyl-diphospho-N-acetylmuramoyl-(N-acetylglucosamine)-L-alanyl-D-isoglutaminyl-L-lysyl-D-alanyl-D-alanine + 5 Glycyl-tRNA(Gly)  (cytosol)

56. L-Alanyl-tRNA:UDP-N-acetylmuramoyl-L-alanyl-D-glutamyl-L-lysyl-D-, EC 2.3.2.10
   Undecaprenyl-diphospho-N-acetylmuramoyl-(N-acetylglucosamine)-L-alanyl-D-glutaminyl-meso-2,6-diaminopimeloyl-D-alanyl-D-alanine + 5 Glycyl-tRNA(Gly) → 5 H+ + Undecaprenyl-diphospho-N-acetylmuramoyl-(N-acetylglucosamine)-L- alanyl-D-glutaminyl-meso-2,6-diaminopimeloyl-(glycyl)5-D-alanyl-D- alanine + 5 tRNA(Gly)  (cytosol)

57. N-acetyl-D-galactosamine 1-phosphatase (periplasm), EC 3.1.3.10
   H2O + N-Acetyl-D-galactosamine 1-phosphate → Phosphate + H+ + N-Acetyl-D-chondrosamine  (cytosol)

58. (S)-2-Aceto-2-hydroxybutanoate pyruvate-lyase (carboxylating), EC 2.2.1.6
   2-Oxobutyrate + 2-Hydroxyethyl-ThPP → TPP + 2-Aceto-2-hydroxybutanoate  (cytosol)

59. D-xylulose-5-phosphate:thiamin diphosphate, EC 2.2.1.1, 2.2.1.3
   TPP + D-Xylulose5-phosphate ⇌ Glyceraldehyde3-phosphate + 2-(1,2-Dihydroxyethyl)-TPP  (cytosol)

60. D-Sedoheptulose-7-phosphate:thiamin diphosphate, EC 2.2.1.1
   TPP + Sedoheptulose7-phosphate ⇌ ribose-5-phosphate + 2-(1,2-Dihydroxyethyl)-TPP  (cytosol)

61. CTP:Sedoheptulose 7-phosphate 1-phosphotransferase, EC 2.7.1.11
   CTP + Sedoheptulose7-phosphate → CDP + Sedoheptulose 1,7-bisphosphate  (cytosol)

62. CDP-diacylglycerol synthetase (n-C12:0), EC 2.7.7.41
   CTP + 1,2-didodecanoyl-sn-glycerol 3-phosphate ⇌ PPi + CDP-1,2-didodecanoylglycerol  (cytosol)

63. Phosphatidylglycerol synthase (n-C12:0), EC 2.7.8.5
   Glycerol-3-phosphate + CDP-1,2-didodecanoylglycerol ⇌ CMP + Phosphatidylglycerophosphate didodecanoyl  (cytosol)

64. phosphatidylglycerol phosphate phosphatase (n-C14:0), EC 3.1.3.27
   H2O + Phosphatidylglycerophosphate didodecanoyl → Phosphate + H+ + Phosphatidylglycerol didodecanoyl  (cytosol)

65. Phosphatidylserine syntase (n-C12:0), EC 2.7.8.8
   L-Serine + CDP-1,2-didodecanoylglycerol → CMP + H+ + phosphatidylserine didodecanoyl  (cytosol)

66. CDP-diacylglycerol synthetase (n-C14:0), EC 2.7.7.41
   CTP + 1,2-ditetradecanoyl-sn-glycerol 3-phosphate ⇌ PPi + CDP-1,2-ditetradecanoylglycerol  (cytosol)

67. Phosphatidylglycerol synthase (n-C14:0), EC 2.7.8.5
   Glycerol-3-phosphate + CDP-1,2-ditetradecanoylglycerol ⇌ CMP + Phosphatidylglycerophosphate ditetradecanoyl  (cytosol)

68. phosphatidylglycerol phosphate phosphatase (n-C14:0), EC 3.1.3.27
   H2O + Phosphatidylglycerophosphate ditetradecanoyl → Phosphate + H+ + Phosphatidylglycerol ditetradecanoyl  (cytosol)

69. Phosphatidylserine syntase (n-C14:0), EC 2.7.8.8
   L-Serine + CDP-1,2-ditetradecanoylglycerol → CMP + H+ + phosphatidylserine ditetradecanoyl  (cytosol)

70. CDP-diacylglycerol synthetase (n-C14:1), EC 2.7.7.41
   CTP + 1,2-ditetradec-7-enoyl-sn-glycerol 3-phosphate ⇌ PPi + CDP-1,2-ditetradec-7-enoylglycerol  (cytosol)

71. Phosphatidylglycerol synthase (n-C14:1), EC 2.7.8.5
   Glycerol-3-phosphate + CDP-1,2-ditetradec-7-enoylglycerol ⇌ CMP + Phosphatidylglycerophosphate ditetradec-7-enoyl  (cytosol)

72. phosphatidylglycerol phosphate phosphatase (n-C14:1), EC 3.1.3.27
   H2O + Phosphatidylglycerophosphate ditetradec-7-enoyl → Phosphate + H+ + Phosphatidylglycerol ditetradec-7-enoyl  (cytosol)

73. Phosphatidylserine syntase (n-C14:1), EC 2.7.8.8
   L-Serine + CDP-1,2-ditetradec-7-enoylglycerol → CMP + H+ + phosphatidylserine ditetradec-7-enoyl  (cytosol)

74. CDP-diacylglycerol synthetase (n-C16:0), EC 2.7.7.41
   CTP + 1,2-dihexadecanoyl-sn-glycerol 3-phosphate ⇌ PPi + CDP-1,2-dihexadecanoylglycerol  (cytosol)

75. Phosphatidylglycerol synthase (n-C16:0), EC 2.7.8.5
   Glycerol-3-phosphate + CDP-1,2-dihexadecanoylglycerol → CMP + Phosphatidylglycerophosphate dihexadecanoyl  (cytosol)

76. phosphatidylglycerol phosphate phosphatase (n-C16:0), EC 3.1.3.27
   H2O + Phosphatidylglycerophosphate dihexadecanoyl → Phosphate + H+ + Phosphatidylglycerol dihexadecanoyl  (cytosol)

77. Phosphatidylserine syntase (n-C16:0), EC 2.7.8.8
   L-Serine + CDP-1,2-dihexadecanoylglycerol → CMP + H+ + phosphatidylserine dihexadecanoyl  (cytosol)

78. CDP-diacylglycerol synthetase (n-C16:1), EC 2.7.7.41
   CTP + 1,2-dihexadec-9-enoyl-sn-glycerol 3-phosphate ⇌ PPi + CDP-1,2-dihexadec-9-enoylglycerol  (cytosol)

79. Phosphatidylglycerol synthase (n-C16:1), EC 2.7.8.5
   Glycerol-3-phosphate + CDP-1,2-dihexadec-9-enoylglycerol ⇌ CMP + Phosphatidylglycerophosphate dihexadec-9-enoyl  (cytosol)

80. phosphatidylglycerol phosphate phosphatase (n-C16:1), EC 3.1.3.27
   H2O + Phosphatidylglycerophosphate dihexadec-9-enoyl → Phosphate + H+ + Phosphatidylglycerol dihexadec-9-enoyl  (cytosol)

81. Phosphatidylserine syntase (n-C16:1), EC 2.7.8.8
   L-Serine + CDP-1,2-dihexadec-9-enoylglycerol → CMP + H+ + phosphatidylserine dihexadec-9-enoyl  (cytosol)

82. CDP-diacylglycerol synthetase (n-C18:0), EC 2.7.7.41
   CTP + 1,2-dioctadecanoyl-sn-glycerol 3-phosphate ⇌ PPi + CDP-1,2-dioctadecanoylglycerol  (cytosol)

83. Phosphatidylglycerol synthase (n-C18:0), EC 2.7.8.5
   Glycerol-3-phosphate + CDP-1,2-dioctadecanoylglycerol ⇌ CMP + Phosphatidylglycerophosphate dioctadecanoyl  (cytosol)

84. phosphatidylglycerol phosphate phosphatase (n-C18:0), EC 3.1.3.27
   H2O + Phosphatidylglycerophosphate dioctadecanoyl → Phosphate + H+ + Phosphatidylglycerol dioctadecanoyl  (cytosol)

85. Phosphatidylserine syntase (n-C18:0), EC 2.7.8.8
   L-Serine + CDP-1,2-dioctadecanoylglycerol → CMP + H+ + phosphatidylserine dioctadecanoyl  (cytosol)

86. CDP-diacylglycerol synthetase (n-C18:1), EC 2.7.7.41
   CTP + 1,2-dioctadec-11-enoyl-sn-glycerol 3-phosphate ⇌ PPi + CDP-1,2-dioctadec-11-enoylglycerol  (cytosol)

87. Phosphatidylglycerol synthase (n-C18:1), EC 2.7.8.5
   Glycerol-3-phosphate + CDP-1,2-dioctadec-11-enoylglycerol ⇌ CMP + Phosphatidylglycerophosphate dioctadec-11-enoyl  (cytosol)

88. phosphatidylglycerol phosphate phosphatase (n-C18:1), EC 3.1.3.27
   H2O + Phosphatidylglycerophosphate dioctadec-11-enoyl → Phosphate + H+ + Phosphatidylglycerol dioctadec-11-enoyl  (cytosol)

89. Phosphatidylserine syntase (n-C18:1), EC 2.7.8.8
   L-Serine + CDP-1,2-dioctadec-11-enoylglycerol → CMP + H+ + phosphatidylserine dioctadec-11-enoyl  (cytosol)

90. ribonucleoside-triphosphate reductase (CTP) (flavodoxin)
   CTP + flavodoxin (reduced) ⇌ H2O + dCTP + flavodoxin (oxidized)  (cytosol)

91. flavodoxin reductase (NADPH), EC 1.18.1.2
   NADPH + H+ + flavodoxin (oxidized) ⇌ NADP + flavodoxin (reduced)  (cytosol)

92. ribonucleoside-triphosphate reductase (ATP) (flavodoxin)
   ATP + flavodoxin (reduced) ⇌ H2O + dATP + flavodoxin (oxidized)  (cytosol)

93. rxn90003, EC 2.7.2.3
   H+ + dATP + 3-Phosphoglycerate ⇌ dADP + 1,3-Bisphospho-D-glycerate  (cytosol)

94. rxn90002, EC 2.7.2.3
   H+ + 3-Phosphoglycerate + dGTP ⇌ 1,3-Bisphospho-D-glycerate + dGDP  (cytosol)

95. mevalonate kinase (ctp), EC 2.7.1.36
   CTP + Mevalonic acid → CDP + 5-phosphomevalonate  (cytosol)

96. phosphopantothenate-cysteine ligase, EC 6.3.2.5
   CTP + L-Cysteine + 4-phosphopantothenate → Phosphate + H+ + CDP + (R)-4'-Phosphopantothenoyl-L-cysteine  (cytosol)

97. isoheptadecanoyl-phosphatidate cytidylyltransferase, EC 2.7.7.41
   CTP + 1,2-diisoheptadecanoyl-sn-glycerol 3-phosphate ⇌ PPi + CDP-1,2-diisoheptadecanoylglycerol  (cytosol)

98. isoheptadecanoyl-CDPdiacylglycerol-serine O-phosphatidyltransferase, EC 2.7.8.8
   L-Serine + CDP-1,2-diisoheptadecanoylglycerol → CMP + H+ + Diisoheptadecanoylphosphatidylserine  (cytosol)

99. isoheptadecanoyl-CDPdiacylglycerol:sn-glycerol-3-phosphate 3-phosphatidyltransferase, EC 2.7.8.5
   Glycerol-3-phosphate + CDP-1,2-diisoheptadecanoylglycerol → CMP + Diisoheptadecanoylphosphatidylglycerophosphate  (cytosol)

100. isoheptadecanoyl-Phosphatidylglycerophosphate phosphohydrolase, EC 3.1.3.27
   H2O + Diisoheptadecanoylphosphatidylglycerophosphate → Phosphate + H+ + Diisoheptadecanoylphosphatidylglycerol  (cytosol)

101. anteisoheptadecanoyl-phosphatidate cytidylyltransferase, EC 2.7.7.41
   CTP + 1,2-dianteisoheptadecanoyl-sn-glycerol 3-phosphate ⇌ PPi + CDP-1,2-dianteisoheptadecanoylglycerol  (cytosol)

102. anteisoheptadecanoyl-CDPdiacylglycerol-serine O-phosphatidyltransferase, EC 2.7.8.8
   L-Serine + CDP-1,2-dianteisoheptadecanoylglycerol → CMP + H+ + Dianteisoheptadecanoylphosphatidylserine  (cytosol)

103. anteisoheptadecanoyl-CDPdiacylglycerol:sn-glycerol-3-phosphate 3-phosphatidyltransferase, EC 2.7.8.5
   Glycerol-3-phosphate + CDP-1,2-dianteisoheptadecanoylglycerol → CMP + Dianteisoheptadecanoylphosphatidylglycerophosphate  (cytosol)

104. anteisoheptadecanoyl-Phosphatidylglycerophosphate phosphohydrolase, EC 3.1.3.27
   H2O + Dianteisoheptadecanoylphosphatidylglycerophosphate → Phosphate + H+ + Dianteisoheptadecanoylphosphatidylglycerol  (cytosol)

105. isotetradecanoyl-phosphatidate cytidylyltransferase, EC 2.7.7.41
   CTP + 1,2-diisotetradecanoyl-sn-glycerol 3-phosphate ⇌ PPi + CDP-1,2-diisotetradecanoylglycerol  (cytosol)

106. isotetradecanoyl-CDPdiacylglycerol-serine O-phosphatidyltransferase, EC 2.7.8.8
   L-Serine + CDP-1,2-diisotetradecanoylglycerol → CMP + H+ + Diisotetradecanoylphosphatidylserine  (cytosol)

107. isotetradecanoyl-CDPdiacylglycerol:sn-glycerol-3-phosphate 3-phosphatidyltransferase, EC 2.7.8.5
   Glycerol-3-phosphate + CDP-1,2-diisotetradecanoylglycerol → CMP + Diisotetradecanoylphosphatidylglycerophosphate  (cytosol)

108. isotetradecanoyl-Phosphatidylglycerophosphate phosphohydrolase, EC 3.1.3.27
   H2O + Diisotetradecanoylphosphatidylglycerophosphate → Phosphate + H+ + Diisotetradecanoylphosphatidylglycerol  (cytosol)

109. isopentadecanoyl-phosphatidate cytidylyltransferase, EC 2.7.7.41
   CTP + 1,2-diisopentadecanoyl-sn-glycerol 3-phosphate ⇌ PPi + CDP-1,2-diisopentadecanoylglycerol  (cytosol)

110. isopentadecanoyl-CDPdiacylglycerol-serine O-phosphatidyltransferase, EC 2.7.8.8
   L-Serine + CDP-1,2-diisopentadecanoylglycerol → CMP + H+ + Diisopentadecanoylphosphatidylserine  (cytosol)

111. isopentadecanoyl-CDPdiacylglycerol:sn-glycerol-3-phosphate 3-phosphatidyltransferase, EC 2.7.8.5
   Glycerol-3-phosphate + CDP-1,2-diisopentadecanoylglycerol → CMP + Diisopentadecanoylphosphatidylglycerophosphate  (cytosol)

112. isopentadecanoyl-Phosphatidylglycerophosphate phosphohydrolase, EC 3.1.3.27
   H2O + Diisopentadecanoylphosphatidylglycerophosphate → Phosphate + H+ + Diisopentadecanoylphosphatidylglycerol  (cytosol)

113. anteisopentadecanoyl-phosphatidate cytidylyltransferase, EC 2.7.7.41
   CTP + 1,2-dianteisopentadecanoyl-sn-glycerol 3-phosphate ⇌ PPi + CDP-1,2-dianteisopentadecanoylglycerol  (cytosol)

114. anteisopentadecanoyl-CDPdiacylglycerol-serine O-phosphatidyltransferase, EC 2.7.8.8
   L-Serine + CDP-1,2-dianteisopentadecanoylglycerol → CMP + H+ + Dianteisopentadecanoylphosphatidylserine  (cytosol)

115. anteisopentadecanoyl-CDPdiacylglycerol:sn-glycerol-3-phosphate 3-phosphatidyltransferase, EC 2.7.8.5
   Glycerol-3-phosphate + CDP-1,2-dianteisopentadecanoylglycerol → CMP + Dianteisopentadecanoylphosphatidylglycerophosphate  (cytosol)

116. anteisopentadecanoyl-Phosphatidylglycerophosphate phosphohydrolase, EC 3.1.3.27
   H2O + Dianteisopentadecanoylphosphatidylglycerophosphate → Phosphate + H+ + Dianteisopentadecanoylphosphatidylglycerol  (cytosol)

117. isohexadecanoyl-phosphatidate cytidylyltransferase, EC 2.7.7.41
   CTP + 1,2-diisohexadecanoyl-sn-glycerol 3-phosphate ⇌ PPi + CDP-1,2-diisohexadecanoylglycerol  (cytosol)

118. isohexadecanoyl-CDPdiacylglycerol-serine O-phosphatidyltransferase, EC 2.7.8.8
   L-Serine + CDP-1,2-diisohexadecanoylglycerol → CMP + H+ + Diisohexadecanoylphosphatidylserine  (cytosol)

119. isohexadecanoyl-CDPdiacylglycerol:sn-glycerol-3-phosphate 3-phosphatidyltransferase, EC 2.7.8.5
   Glycerol-3-phosphate + CDP-1,2-diisohexadecanoylglycerol → CMP + Diisohexadecanoylphosphatidylglycerophosphate  (cytosol)

120. isohexadecanoyl-Phosphatidylglycerophosphate phosphohydrolase, EC 3.1.3.27
   H2O + Diisohexadecanoylphosphatidylglycerophosphate → Phosphate + H+ + Diisohexadecanoylphosphatidylglycerol  (cytosol)

121. D-Glucose-6-phosphate ketol-isomerase, EC 5.3.1.9
   D-glucose-6-phosphate ⇌ D-fructose-6-phosphate  (cytosol)

122. 6-Phospho-beta-D-glucosyl-(1,4)-D-gluxose glucohydrolase, EC 3.2.1.86
   H2O + cellobiose 6-phoshate → D-Glucose + D-glucose-6-phosphate  (cytosol)

123. Amylomaltase (maltohexaose), EC 2.4.1.25
   Maltose + Maltohexaose ⇌ D-Glucose + Maltoheptaose  (cytosol)

124. Glucokinase, EC 2.7.1.2
   ATP + D-Glucose → ADP + beta-D-Glucose 6-phosphate  (cytosol)

125. beta-glucosidase (methyl-alpha-D-glucoside), EC 3.2.1.21
   H2O + alpha-Methyl-D-glucoside ⇌ D-Glucose + Methanol  (cytosol)

126. beta-glucosidase, EC 3.2.1.21
   H2O + beta-Methylglucoside ⇌ D-Glucose + Methanol  (cytosol)

127. Protein-L-glutamate-O4-methyl-ester acylhydrolase, EC 3.1.1.61
   H2O + Protein glutamate methyl ester ⇌ H+ + Methanol + Protein glutamate  (cytosol)

128. S-Adenosyl-L-methionine:protein-L-glutamate O-methyltransferase, EC 2.1.1.80
   S-Adenosyl-L-methionine + Protein glutamate → S-Adenosyl-homocysteine + Protein glutamate methyl ester  (cytosol)

129. Glycerophosphodiester glycerophosphohydrolase, EC 3.1.4.46
   H2O + Glycerophosphodiester → Alcohol + Glycerol-3-phosphate  (cytosol)

130. G3POA_BS, EC 2.3.1.15
   Glycerol-3-phosphate + 0.1 Palmitoyl-CoA + 0.03 strcoa + 0.03 Myristoyl-CoA + 0.07 fa11coa + 0.17 fa12coa + 0.01 fa1coa + 0.2 fa3coa + 0.34 fa4coa + 0.05 fa6coa ⇌ CoA + 0.01 1ag3p_BS  (cytosol)

131. glycerol-3-phosphate O-acyltransferase, EC 2.3.1.15
   Glycerol-3-phosphate + 0.1 Palmitoyl-CoA + 0.03 strcoa + 0.03 Myristoyl-CoA + 0.07 Iso-C17:0 CoA + 0.17 Anteiso-C17:0 CoA + 0.01 Iso-C14:0 CoA + 0.2 Iso-C15:0 CoA + 0.34 Anteiso-C15:0 CoA + 0.05 Iso-C16:0 CoA ⇌ CoA + 0.01 1ag3p_BS  (cytosol)

132. glycerol-3-phosphate acyltransferase (C12:0), EC 2.3.1.15
   Glycerol-3-phosphate + Dodecanoyl-ACP → ACP + 1-dodecanoyl-sn-glycerol 3-phosphate  (cytosol)

133. 1-tetradec-7-enoyl-sn-glycerol 3-phosphate O-acyltransferase (n-C14:1), EC 2.3.1.51
   Tetradecenoyl-ACP + 1-tetradec-7-enoyl-sn-glycerol 3-phosphate ⇌ ACP + 1,2-ditetradec-7-enoyl-sn-glycerol 3-phosphate  (cytosol)

134. 1-octadec-7-enoyl-sn-glycerol 3-phosphate O-acyltransferase (n-C18:1), EC 2.3.1.51
   Octadecenoyl-ACP + 1-octadec-11-enoyl-sn-glycerol 3-phosphate ⇌ ACP + 1,2-dioctadec-11-enoyl-sn-glycerol 3-phosphate  (cytosol)

135. glycerol-3-phosphate acyltransferase (C14:1), EC 2.3.1.15
   Glycerol-3-phosphate + Tetradecenoyl-ACP ⇌ ACP + 1-tetradec-7-enoyl-sn-glycerol 3-phosphate  (cytosol)

136. glycerol-3-phosphate acyltransferase (C18:1), EC 2.3.1.15
   Glycerol-3-phosphate + Octadecenoyl-ACP ⇌ ACP + 1-octadec-11-enoyl-sn-glycerol 3-phosphate  (cytosol)

137. Lysophospholipase L1 (2-acylglycerophosphotidate, n-C18:1) (periplasm), EC 3.1.1.5
   H2O + 1-octadec-11-enoyl-sn-glycerol 3-phosphate → H+ + Glycerol-3-phosphate + octadecenoate  (cytosol)

138. glycerol-3-phosphate acyltransferase (C14:0), EC 2.3.1.15
   Glycerol-3-phosphate + Myristoyl-ACP → ACP + 1-tetradecanoyl-sn-glycerol 3-phosphate  (cytosol)

139. 1-tetradecanoyl-sn-glycerol 3-phosphate O-acyltransferase (n-C14:0), EC 2.3.1.51
   Myristoyl-ACP + 1-tetradecanoyl-sn-glycerol 3-phosphate → ACP + 1,2-ditetradecanoyl-sn-glycerol 3-phosphate  (cytosol)

140. Phosphatidate phosphatase (n-C14:0), EC 3.1.3.4
   H2O + 1,2-ditetradecanoyl-sn-glycerol 3-phosphate → Phosphate + H+ + 1,2-Diacyl-sn-glycerol ditetradecanoyl  (cytosol)

141. diacylglycerol kinase (n-C14:0), EC 2.7.1.107
   ATP + 1,2-Diacyl-sn-glycerol ditetradecanoyl → ADP + 1,2-ditetradecanoyl-sn-glycerol 3-phosphate  (cytosol)

142. Lysophospholipase L1 (2-acylglycerophosphotidate, n-C14:0) (periplasm), EC 3.1.1.5
   H2O + 1-tetradecanoyl-sn-glycerol 3-phosphate → H+ + Glycerol-3-phosphate + Myristic acid  (cytosol)

143. glycerol-3-phosphate acyltransferase (C16:0), EC 2.3.1.15
   Glycerol-3-phosphate + Palmitoyl-ACP → ACP + 1-hexadecanoyl-sn-glycerol 3-phosphate  (cytosol)

144. 1-hexadecanoyl-sn-glycerol 3-phosphate O-acyltransferase (n-C16:0), EC 2.3.1.51
   Palmitoyl-ACP + 1-hexadecanoyl-sn-glycerol 3-phosphate → ACP + 1,2-dihexadecanoyl-sn-glycerol 3-phosphate  (cytosol)

145. Phosphatidate phosphatase (n-C16:0), EC 3.1.3.4
   H2O + 1,2-dihexadecanoyl-sn-glycerol 3-phosphate → Phosphate + H+ + 1,2-Diacyl-sn-glycerol dihexadecanoyl  (cytosol)

146. diacylglycerol kinase (n-C16:0), EC 2.7.1.107
   ATP + 1,2-Diacyl-sn-glycerol dihexadecanoyl → ADP + 1,2-dihexadecanoyl-sn-glycerol 3-phosphate  (cytosol)

147. Lysophospholipase L1 (2-acylglycerophosphotidate, n-C16:0) (periplasm), EC 3.1.1.5
   H2O + 1-hexadecanoyl-sn-glycerol 3-phosphate → H+ + Glycerol-3-phosphate + Palmitate  (cytosol)

148. glycerol-3-phosphate acyltransferase (C16:1), EC 2.3.1.15
   Glycerol-3-phosphate + Hexadecenoyl-ACP → ACP + 1-hexadec-9-enoyl-sn-glycerol 3-phosphate  (cytosol)

149. 1-hexadec-7-enoyl-sn-glycerol 3-phosphate O-acyltransferase (n-C16:1), EC 2.3.1.51
   Hexadecenoyl-ACP + 1-hexadec-9-enoyl-sn-glycerol 3-phosphate → ACP + 1,2-dihexadec-9-enoyl-sn-glycerol 3-phosphate  (cytosol)

150. Phosphatidate phosphatase (n-C16:1), EC 3.1.3.4
   H2O + 1,2-dihexadec-9-enoyl-sn-glycerol 3-phosphate → Phosphate + H+ + 1,2-Diacyl-sn-glycerol dihexadec-9-enoyl  (cytosol)

151. diacylglycerol kinase (n-C16:1), EC 2.7.1.107
   ATP + 1,2-Diacyl-sn-glycerol dihexadec-9-enoyl → ADP + 1,2-dihexadec-9-enoyl-sn-glycerol 3-phosphate  (cytosol)

152. Lysophospholipase L1 (2-acylglycerophosphotidate, n-C16:1) (periplasm), EC 3.1.1.5
   H2O + 1-hexadec-9-enoyl-sn-glycerol 3-phosphate → H+ + Glycerol-3-phosphate + hexadecenoate  (cytosol)

153. glycerol-3-phosphate acyltransferase (C18:0), EC 2.3.1.15
   Glycerol-3-phosphate + Octadecanoyl-ACP → ACP + 1-octadecanoyl-sn-glycerol 3-phosphate  (cytosol)

154. 1-octadecanoyl-sn-glycerol 3-phosphate O-acyltransferase (n-C18:0), EC 2.3.1.51
   Octadecanoyl-ACP + 1-octadecanoyl-sn-glycerol 3-phosphate → ACP + 1,2-dioctadecanoyl-sn-glycerol 3-phosphate  (cytosol)

155. Phosphatidate phosphatase (n-C18:0), EC 3.1.3.4
   H2O + 1,2-dioctadecanoyl-sn-glycerol 3-phosphate → Phosphate + H+ + 1,2-Diacyl-sn-glycerol dioctadecanoyl  (cytosol)

156. diacylglycerol kinase (n-C18:0), EC 2.7.1.107
   ATP + 1,2-Diacyl-sn-glycerol dioctadecanoyl → ADP + 1,2-dioctadecanoyl-sn-glycerol 3-phosphate  (cytosol)

157. Lysophospholipase L1 (2-acylglycerophosphotidate, n-C18:0) (periplasm), EC 3.1.1.5
   H2O + 1-octadecanoyl-sn-glycerol 3-phosphate → H+ + Glycerol-3-phosphate + ocdca  (cytosol)

158. palmitoyl-glycerol-3-phosphate O-acyltransferase, EC 2.3.1.15
   Glycerol-3-phosphate + Palmitoyl-CoA → CoA + 1-hexadecanoyl-sn-glycerol 3-phosphate  (cytosol)

159. palmitoyl-1-acylglycerol-3-phosphate O-acyltransferase, EC 2.3.1.51
   Palmitoyl-CoA + 1-hexadecanoyl-sn-glycerol 3-phosphate → CoA + 1,2-dihexadecanoyl-sn-glycerol 3-phosphate  (cytosol)

160. myristoyl-glycerol-3-phosphate O-acyltransferase, EC 2.3.1.15
   Glycerol-3-phosphate + Myristoyl-CoA → CoA + 1-tetradecanoyl-sn-glycerol 3-phosphate  (cytosol)

161. myristoyl-1-acylglycerol-3-phosphate O-acyltransferase, EC 2.3.1.51
   Myristoyl-CoA + 1-tetradecanoyl-sn-glycerol 3-phosphate → CoA + 1,2-ditetradecanoyl-sn-glycerol 3-phosphate  (cytosol)

162. isoheptadecanoyl-glycerol-3-phosphate O-acyltransferase, EC 2.3.1.15
   Glycerol-3-phosphate + fa11coa → CoA + 1-isoheptadecanoyl-sn-glycerol 3-phosphate  (cytosol)

163. isoheptadecanoyl-1-acylglycerol-3-phosphate O-acyltransferase, EC 2.3.1.51
   fa11coa + 1-isoheptadecanoyl-sn-glycerol 3-phosphate → CoA + 1,2-diisoheptadecanoyl-sn-glycerol 3-phosphate  (cytosol)

164. isoheptadecanoyl-phosphatidic acid phosphatase, EC 3.1.3.4
   H2O + 1,2-diisoheptadecanoyl-sn-glycerol 3-phosphate → Phosphate + H+ + 1,2-Diisoheptadecanoyl-sn-glycerol  (cytosol)

165. isoheptadecanoyl-Diacylglycerol kinase, EC 2.7.1.107
   ATP + 1,2-Diisoheptadecanoyl-sn-glycerol → ADP + 1,2-diisoheptadecanoyl-sn-glycerol 3-phosphate  (cytosol)

166. anteisoheptadecanoyl-glycerol-3-phosphate O-acyltransferase, EC 2.3.1.15
   Glycerol-3-phosphate + fa12coa → CoA + 1-anteisoheptadecanoyl-sn-glycerol 3-phosphate  (cytosol)

167. anteisoheptadecanoyl-1-acylglycerol-3-phosphate O-acyltransferase, EC 2.3.1.51
   fa12coa + 1-anteisoheptadecanoyl-sn-glycerol 3-phosphate → CoA + 1,2-dianteisoheptadecanoyl-sn-glycerol 3-phosphate  (cytosol)

168. anteisoheptadecanoyl-phosphatidic acid phosphatase, EC 3.1.3.4
   H2O + 1,2-dianteisoheptadecanoyl-sn-glycerol 3-phosphate → Phosphate + H+ + 1,2-Dianteisoheptadecanoyl-sn-glycerol  (cytosol)

169. anteisoheptadecanoyl-Diacylglycerol kinase, EC 2.7.1.107
   ATP + 1,2-Dianteisoheptadecanoyl-sn-glycerol → ADP + 1,2-dianteisoheptadecanoyl-sn-glycerol 3-phosphate  (cytosol)

170. isotetradecanoyl-glycerol-3-phosphate O-acyltransferase, EC 2.3.1.15
   Glycerol-3-phosphate + fa1coa → CoA + 1-isotetradecanoyl-sn-glycerol 3-phosphate  (cytosol)

171. isotetradecanoyl-1-acylglycerol-3-phosphate O-acyltransferase, EC 2.3.1.51
   fa1coa + 1-isotetradecanoyl-sn-glycerol 3-phosphate → CoA + 1,2-diisotetradecanoyl-sn-glycerol 3-phosphate  (cytosol)

172. isotetradecanoyl-phosphatidic acid phosphatase, EC 3.1.3.4
   H2O + 1,2-diisotetradecanoyl-sn-glycerol 3-phosphate → Phosphate + H+ + 1,2-Diisotetradecanoyl-sn-glycerol  (cytosol)

173. isotetradecanoyl-Diacylglycerol kinase, EC 2.7.1.107
   ATP + 1,2-Diisotetradecanoyl-sn-glycerol → ADP + 1,2-diisotetradecanoyl-sn-glycerol 3-phosphate  (cytosol)

174. isopentadecanoyl-glycerol-3-phosphate O-acyltransferase, EC 2.3.1.15
   Glycerol-3-phosphate + fa3coa → CoA + 1-isopentadecanoyl-sn-glycerol 3-phosphate  (cytosol)

175. isopentadecanoyl-1-acylglycerol-3-phosphate O-acyltransferase, EC 2.3.1.51
   fa3coa + 1-isopentadecanoyl-sn-glycerol 3-phosphate → CoA + 1,2-diisopentadecanoyl-sn-glycerol 3-phosphate  (cytosol)

176. isopentadecanoyl-phosphatidic acid phosphatase, EC 3.1.3.4
   H2O + 1,2-diisopentadecanoyl-sn-glycerol 3-phosphate → Phosphate + H+ + 1,2-Diisopentadecanoyl-sn-glycerol  (cytosol)

177. isopentadecanoyl-Diacylglycerol kinase, EC 2.7.1.107
   ATP + 1,2-Diisopentadecanoyl-sn-glycerol → ADP + 1,2-diisopentadecanoyl-sn-glycerol 3-phosphate  (cytosol)

178. anteisopentadecanoyl-glycerol-3-phosphate O-acyltransferase, EC 2.3.1.15
   Glycerol-3-phosphate + fa4coa → CoA + 1-anteisopentadecanoyl-sn-glycerol 3-phosphate  (cytosol)

179. anteisopentadecanoyl-1-acylglycerol-3-phosphate O-acyltransferase, EC 2.3.1.51
   fa4coa + 1-anteisopentadecanoyl-sn-glycerol 3-phosphate → CoA + 1,2-dianteisopentadecanoyl-sn-glycerol 3-phosphate  (cytosol)

180. anteisopentadecanoyl-phosphatidic acid phosphatase, EC 3.1.3.4
   H2O + 1,2-dianteisopentadecanoyl-sn-glycerol 3-phosphate → Phosphate + H+ + 1,2-Dianteisopentadecanoyl-sn-glycerol  (cytosol)

181. anteisopentadecanoyl-Diacylglycerol kinase, EC 2.7.1.107
   ATP + 1,2-Dianteisopentadecanoyl-sn-glycerol → ADP + 1,2-dianteisopentadecanoyl-sn-glycerol 3-phosphate  (cytosol)

182. isohexadecanoyl-glycerol-3-phosphate O-acyltransferase, EC 2.3.1.15
   Glycerol-3-phosphate + fa6coa → CoA + 1-isohexadecanoyl-sn-glycerol 3-phosphate  (cytosol)

183. isohexadecanoyl-1-acylglycerol-3-phosphate O-acyltransferase, EC 2.3.1.51
   fa6coa + 1-isohexadecanoyl-sn-glycerol 3-phosphate → CoA + 1,2-diisohexadecanoyl-sn-glycerol 3-phosphate  (cytosol)

184. isohexadecanoyl-phosphatidic acid phosphatase, EC 3.1.3.4
   H2O + 1,2-diisohexadecanoyl-sn-glycerol 3-phosphate → Phosphate + H+ + 1,2-Diisohexadecanoyl-sn-glycerol  (cytosol)

185. isohexadecanoyl-Diacylglycerol kinase, EC 2.7.1.107
   ATP + 1,2-Diisohexadecanoyl-sn-glycerol → ADP + 1,2-diisohexadecanoyl-sn-glycerol 3-phosphate  (cytosol)

186. fatty-acid-CoA ligase (octadecanoate transport via vectoral Co-A coupling), EC 6.2.1.3
   ATP + CoA + H+ + ocdca → PPi + AMP + strcoa  (cytosol)

187. stearoyl-1-acylglycerol-3-phosphate O-acyltransferase, EC 2.3.1.51
   strcoa + 1-octadecanoyl-sn-glycerol 3-phosphate → CoA + 1,2-dioctadecanoyl-sn-glycerol 3-phosphate  (cytosol)

188. fatty-acid-CoA ligase (hexadecenoate transport via vectoral Co-A coupling), EC 6.2.1.3
   ATP + CoA + H+ + hexadecenoate → PPi + AMP + Hexadecenoyl-CoA  (cytosol)

189. fatty-acid-CoA ligase (octadecenoate transport via vectoral Co-A coupling), EC 6.2.1.3
   ATP + CoA + H+ + octadecenoate → PPi + AMP + Octadecenoyl-CoA  (cytosol)

190. Lysophospholipase L1 (2-acylglycerophosphotidate, n-C14:1) (periplasm), EC 3.1.1.5
   H2O + 1-tetradec-7-enoyl-sn-glycerol 3-phosphate → H+ + Glycerol-3-phosphate + tetradecenoate  (cytosol)

191. fatty-acid-CoA ligase (tetradecenoate transport via vectoral Co-A coupling), EC 6.2.1.3
   ATP + CoA + H+ + tetradecenoate → PPi + AMP + Tetradecenoyl-CoA  (cytosol)